One subsystem of AGORA2 Ewingella americana BRK18a, a genome-scale metabolic model of Ewingella americana BRK18a, version 2.01: 23 reactions and 30 genes.

1. 2-Hydroxy-3-keto-5-methylthiopentenyl-1-phosphate isomerase, EC 5.3.2.5
   2-Hydroxy-3-keto-5-methylthiopentenyl-1-phosphate → 2,3-diketo-5-methylthio-1-phosphopentane  (cytosol)
   Genes: A8A01_RS07110

2. Acireductone Synthase (Homo Sapiens)
   2,3-diketo-5-methylthio-1-phosphopentane + H2O → 1,2-Dihydroxy-5-(Methylthio)Pent-1-En-3-One + H+ + phosphate  (cytosol)
   Genes: A8A01_RS07110

3. homoserine O-succinyltransferase, EC 2.3.1.46
   L-homoserine + Succinyl-CoA → CoA + O-Succinyl-L-homoserine  (cytosol)
   Genes: A8A01_RS17475

4. O-succinylhomoserine lyase reversible, EC 4.2.99.9
   L-cysteine + O-Succinyl-L-homoserine ⇌ L-cystathionine + H+ + Succinate  (cytosol)
   Genes: A8A01_RS13865 or A8A01_RS02145 or A8A01_RS13860

5. cystathionine b-lyase, EC 4.4.1.8
   L-cystathionine + H2O → L-homocysteine + Ammonium + Pyruvate  (cytosol)
   Genes: A8A01_RS23110 or A8A01_RS22445

6. homocysteine S-methyltransferase, EC 2.1.1.10
   S-Adenosyl-L-methionine + L-homocysteine → S-Adenosyl-L-homocysteine + H+ + L-methionine  (cytosol)
   Genes: A8A01_RS14145

7. Methyltransferase, EC 2.1.1.-
   5 Methyltetrahydropteroyltri L glutamate + S-Adenosyl-L-homocysteine + H+ ⇌ S-Adenosyl-L-methionine + Tetrahydropteroyltri L glutamate  (cytosol)
   Genes: A8A01_RS02680 or A8A01_RS00400

8. S-adenosylhomocysteine nucleosidase reversible, EC 3.2.2.9
   S-Adenosyl-L-homocysteine + H2O ⇌ Adenine + S-Ribosyl-L-homocysteine  (cytosol)
   Genes: (A8A01_RS30785 or A8A01_RS10140) and (A8A01_RS10140 or A8A01_RS30785)

9. S-ribosylhomocysteine cleavage enzyme, EC 4.4.1.21
   S-Ribosyl-L-homocysteine → 4,5-dihydroxy-2,3-pentanedione + L-homocysteine  (cytosol)
   Genes: A8A01_RS30325

10. Homocysteine Methyltransferase, EC 2.1.1.10
   L-homocysteine + S-Methyl-L-methionine → H+ + 2 L-methionine  (cytosol)
   Genes: A8A01_RS14145

11. Methionine Adenosyltransferase, EC 2.5.1.6
   ATP + H2O + L-methionine → S-Adenosyl-L-methionine + phosphate + Diphosphate  (cytosol)
   Genes: A8A01_RS21920

12. L-methionine-S-oxide reductase, reversible, EC 1.8.4.13, 1.8.4.14
   L-Methionine Sulfoxide + Reduced thioredoxin ⇌ H2O + L-methionine + Oxidized thioredoxin  (cytosol)
   Genes: A8A01_RS15185 or A8A01_RS29485 or A8A01_RS32875 or A8A01_RS18240

13. 5-MethyltetrahydrofolateL-homocysteine S-methyltransferase, EC 2.1.1.13
   5-Methyltetrahydrofolate + L-homocysteine ⇌ H+ + L-methionine + 5,6,7,8-Tetrahydrofolate  (cytosol)
   Genes: A8A01_RS17450 or A8A01_RS04925

14. cysteine synthase (Thiosulfate), EC 2.5.1.47
   O-Acetyl-L-serine + Reduced thioredoxin + thiosulfate(2-) ⇌ Acetate + L-cysteine + H+ + Sulfite + Oxidized thioredoxin  (cytosol)
   Genes: A8A01_RS25120

15. Cysteine Desulfhydrase, EC 4.4.1.1
   L-cysteine + H2O → Hydrogen sulfide + Ammonium + Pyruvate  (cytosol)
   Genes: A8A01_RS23110 or A8A01_RS22445

16. cysteine synthase, EC 2.5.1.47
   O-Acetyl-L-serine + Hydrogen sulfide → Acetate + L-cysteine + H+  (cytosol)
   Genes: A8A01_RS25120 or (A8A01_RS25155 or A8A01_RS26350)

17. O-Acetyl-L-homoserine succinate-lyase (adding cysteine), EC 2.5.1.48
   O-Acetyl-L-homoserine + L-cysteine → Acetate + L-cystathionine + H+  (cytosol)
   Genes: A8A01_RS13860 or A8A01_RS02145 or A8A01_RS13865

18. 5 methyltetrahydropteroyltriglutamate homocysteine S methyltransferase, EC 2.1.1.14
   5 Methyltetrahydropteroyltri L glutamate + L-homocysteine → L-methionine + Tetrahydropteroyltri L glutamate  (cytosol)
   Genes: A8A01_RS00400 or A8A01_RS02680

19. O-succinylhomoserine lyase (elimination), reversible, EC 4.2.99.9
   H2O + O-Succinyl-L-homoserine ⇌ 2-Oxobutanoate + H+ + Ammonium + Succinate  (cytosol)
   Genes: A8A01_RS02145 or A8A01_RS13860 or A8A01_RS13865

20. RE3009C
   Phosphoadenosine phosphosulfate + Reduced thioredoxin → 2 H+ + adenosine 3,5-bismonophosphate(4-) + Sulfite + Oxidized thioredoxin  (cytosol)
   Genes: (A8A01_RS30670 or A8A01_RS15835) and unknown gene

21. Serine acetyltransferase (EC 2.3.1.30)
   Acetyl-CoA + L-serine → O-Acetyl-L-serine + CoA  (cytosol)
   Genes: A8A01_RS02015

22. 2-keto-4-methylthiobutyrate transamination, EC 2.6.1.5, 2.6.1.57
   2-keto-4-methylthiobutyrate + L-glutamate → 2-Oxoglutarate + L-methionine  (cytosol)
   Genes: A8A01_RS07120 or A8A01_RS29850

23. L-Serine Ammonia-Lyase Ec:4.3.1.17
   L-serine → Ammonium + Pyruvate  (cytosol)
   Genes: (A8A01_RS31595 or A8A01_RS03635) and (A8A01_RS31595 or A8A01_RS03635)

Subsystem: Methionine and cysteine metabolism